Phenylalanine, tyrosine and tryptophan biosynthesis in Drosophila pseudoobscura pseudoobscura
Subsystem of Path2Models BMID000000141354, a genome-scale metabolic model of Drosophila pseudoobscura pseudoobscura. It holds 8 reactions and 4 genes.
The model assigns no subsystems; reactions are grouped by the KEGG pathway of their KEGG reaction, so a group may be only a fragment of its pathway. Arrows are two-way because the pipeline did not curate directions.

reaction | equation | compartment | EC | gene rule | PMID
MNXR32168_i: L-Phenylalanine:2-oxoglutarate aminotransferase | 2-oxoglutarate + L-phenylalanine <=> keto-phenylpyruvate + L-glutamate | intracellular | 2.6.1.1, 2.6.1.24, 2.6.1.42, 2.6.1.5, 2.6.1.57, 2.6.1.58, 2.6.1.60, 2.6.1.7, 2.6.1.9 | Dpse_GA13109 or Dpse_GA18050 or Dpse_GA24132 | -
MNXR32524_i: L-tyrosine:2-oxoglutarate aminotransferase | 2-oxoglutarate + L-tyrosine zwitterion <=> 3-(4-hydroxyphenyl)pyruvate + L-glutamate | intracellular | 2.6.1.1, 2.6.1.5, 2.6.1.57, 2.6.1.9 | Dpse_GA13109 or Dpse_GA18050 or Dpse_GA24132 | -
MNXR14134_i: L-Tyrosine:oxygen oxidoreductase (deaminating) | H(+) + H2O + dioxygen + L-tyrosine zwitterion <=> H(+) + NH4(+) + 3-(4-hydroxyphenyl)pyruvate + hydrogen peroxide | intracellular | 1.4.3.2 | Dpse_GA13109 or Dpse_GA18050 or Dpse_GA24132 | -
MNXR18726_i: L-tyrosine:pyruvate aminotransferase | pyruvate + L-tyrosine zwitterion <=> 3-(4-hydroxyphenyl)pyruvate + L-alanine zwitterion | intracellular | 2.6.1.58 | Dpse_GA13109 or Dpse_GA18050 or Dpse_GA24132 | -
MNXR8072_i: L-phenylalanine:pyruvate aminotransferase | pyruvate + L-phenylalanine <=> keto-phenylpyruvate + L-alanine zwitterion | intracellular | 2.6.1.58 | Dpse_GA13109 or Dpse_GA18050 or Dpse_GA24132 | -
MNXR7121_i: L-phenylalanine:NAD+ oxidoreductase (deaminating) | H2O + NAD(+) + L-phenylalanine <=> H(+) + NADH(2-) + NH4(+) + keto-phenylpyruvate | intracellular | 1.4.1.20, 1.4.1.9 | Dpse_GA13109 or Dpse_GA18050 or Dpse_GA24132 | -
MNXR10200_i: L-Phenylalanine:oxygen oxidoreductase (deaminating) | H2O + dioxygen + L-phenylalanine <=> NH4(+) + keto-phenylpyruvate + hydrogen peroxide | intracellular | 1.4.3.2 | Dpse_GA13109 or Dpse_GA18050 or Dpse_GA24132 | -
MNXR4243_i: L-Phenylalanine,tetrahydrobiopterin:oxygen oxidoreductase (4-hydroxylating) | 5,6,7,8-tetrahydrobiopterin + dioxygen + L-phenylalanine <=> H2O + D-erythro-7,8-dihydrobiopterin + L-tyrosine zwitterion | intracellular | 1.14.16.1 | Dpse_GA20325 | -

Genes: Dpse_GA13109, Dpse_GA18050, Dpse_GA24132, Dpse_GA20325